Coenzyme A biosynthesis in Legionella hackeliae

Class: Cofactor biosynthesis. Proteins placed by automatic annotation (unreviewed entries).

Sub-pathway: CoA from (R)-pantothenate
Step 1 of 5: pantothenate kinase (EC 2.7.1.33). Genes: coaX (LHA_2197, A0A0A8UWU3)
  (R)-pantothenate + ATP = (R)-4'-phosphopantothenate + ADP + H(+) [RHEA:16373]
Step 3 of 5: phosphopantothenoylcysteine decarboxylase (EC 4.1.1.36); phosphopantothenate--cysteine ligase (CTP) (EC 6.3.2.5). Genes: coaBC (LHA_0491, A0A0A8UQ12)
  N-[(R)-4-phosphopantothenoyl]-L-cysteine + H(+) = (R)-4'-phosphopantetheine + CO2 [RHEA:16793]
  (R)-4'-phosphopantothenate + L-cysteine + CTP = N-[(R)-4-phosphopantothenoyl]-L-cysteine + CMP + diphosphate + H(+) [RHEA:19397]
Step 4 of 5: pantetheine-phosphate adenylyltransferase (EC 2.7.7.3). Genes: coaD (LHA_2925, A0A0A8UT47)
  (R)-4'-phosphopantetheine + ATP + H(+) = 3'-dephospho-CoA + diphosphate [RHEA:19801]
Step 5 of 5: dephospho-CoA kinase (EC 2.7.1.24). Genes: coaE (LHA_1672, A0A0A8UUF9)
  3'-dephospho-CoA + ATP = ADP + CoA + H(+) [RHEA:18245]
